AGORA2 Klebsiella sp OBRC7: Beta-alanine metabolism
Organism: Klebsiella sp OBRC7
4 reactions and 4 genes.
Reactions are grouped by the subsystem they have in other AGORA2 strains.

1. Aminobutyraldehyde Dehydrogenase, EC 1.2.1.-, 1.2.1.19, 1.2.1.3
   4-Aminobutanal + Water + Nicotinamide adenine dinucleotide → 4-Aminobutanoate + 2 proton + Nicotinamide adenine dinucleotide - reduced  (cytoplasm)
   Genes: HMPREF1144_RS29905 or HMPREF1144_RS08825 or HMPREF1144_RS12710

2. 4-Aminobutyraldehyde:nad[c]+ oxidoreductase, EC 1.2.1.3
   4-Aminobutanal + Water + Nicotinamide adenine dinucleotide phosphate ⇌ 4-Aminobutanoate + 2 proton + Nicotinamide adenine dinucleotide phosphate - reduced  (cytoplasm)
   Genes: HMPREF1144_RS08825 or HMPREF1144_RS29905

3. Aspartate 1-Decarboxylase, EC 4.1.1.11, 4.1.1.15
   L-aspartate + proton → beta-alanine + Carbon dioxide  (cytoplasm)
   Genes: HMPREF1144_RS26820

4. Beta-Aminopropion Aldehyde:NAD+ Oxidoreductase
   beta-Aminopropion aldehyde + Water + Nicotinamide adenine dinucleotide → beta-alanine + 2 proton + Nicotinamide adenine dinucleotide - reduced  (cytoplasm)
   Genes: HMPREF1144_RS08825 or HMPREF1144_RS29905

Genes: HMPREF1144_RS29905, HMPREF1144_RS08825, HMPREF1144_RS12710, HMPREF1144_RS26820